# Other glycan degradation - Cyanobacterium sp. HL-69
KEGG pathway cyl00511
Organism: Cyanobacterium sp. HL-69 (Prokaryotes > Bacteria > Cyanobacteriota > Cyanobacterium)
The steps and any description are KEGG's general ones. This genome's genes are matched to them by orthology.
Class: Metabolism > Glycan biosynthesis and metabolism

## Genes
  AA637_07710: alpha-mannosidase [K01191; EC 3.2.1.24]
  AA637_13260: non-lysosomal glucosylceramidase [K17108; EC 3.2.1.45]
